# Protein translocation > chloroplast > outer envelope TOC translocation system > preprotein receptor (Toc64-III)

Organism: Populus trichocarpa
Source: MapMan bin assignment (PLAZA 5.0)

Genes assigned to this bin (1):
- LOC7462499 (outer envelope protein 64, chloroplastic)

Identifier: 23.1.2.4
Parent bin: Protein translocation > chloroplast > outer envelope TOC translocation system
